EMBL GEMs Thalassotalea agarivorans DSM 19706: genome-scale metabolic model of Thalassotalea agarivorans DSM 19706
Built automatically with CarveMe from the RefSeq genome (Machado et al. 2018, PMID 30192979).

The model has 1717 reactions, 1267 metabolites and 725 genes. Metabolites by compartment: cytosol 824, periplasm 259, extracellular space 184.
The model file names no subsystems; reactions are grouped by the subsystem or pathway that their identifiers have in BiGG, VMH, KEGG or MetaCyc, so a group may be only a fragment of its pathway.

Subsystems (reactions, genes):
- Glycerophospholipid metabolism: 186, 18
- Exchange and demand reactions: 181, 0
- Cofactor and Prosthetic Group Biosynthesis: 141, 130
- Transport, Outer Membrane Porin: 141, 5
- Transport, Inner Membrane: 129, 37
- Cell Envelope Biosynthesis: 112, 41
- Nucleotide Salvage Pathway: 94, 53
- Alternate Carbon Metabolism: 62, 55
- Membrane Lipid Metabolism: 58, 28
- Lipopolysaccharide Biosynthesis / Recycling: 49, 22
- Transport: 44, 34
- Inorganic Ion Transport and Metabolism: 33, 26
- Transport, extracellular: 28, 23
- Murein Recycling: 28, 18
- Purine and Pyrimidine Biosynthesis: 24, 22
- Arginine and proline metabolism: 23, 25
- Valine, leucine, and isoleucine metabolism: 20, 16
- Transport, Outer Membrane: 20, 15
- Tyrosine, Tryptophan, and Phenylalanine Metabolism: 19, 18
- Glycolysis / Gluconeogenesis: 18, 21
- Methionine Metabolism: 17, 11
- Reactions with no subsystem: 17, 12
- Histidine metabolism: 15, 15
- Oxidative Phosphorylation: 15, 30
- Pentose phosphate pathway: 14, 11
- Folate Metabolism: 13, 13
- Threonine and Lysine Metabolism: 13, 13
- Murein Biosynthesis: 12, 6
- Pyruvate metabolism: 11, 10
- Cysteine Metabolism: 11, 25
- Citric Acid Cycle: 10, 15
- Glycine and Serine Metabolism: 8, 10
- Nitrogen metabolism: 7, 5
- Alanine and Aspartate Metabolism: 7, 7
- Anaplerotic Reactions: 7, 9
- Lysine metabolism: 6, 4
- Fatty Acid Metabolism: 6, 5
- Amino acids and related molecules: 6, 3
- Aromatic Compounds Degradation, B Ketoadipate pathway: 5, 1
- Glutamate metabolism: 5, 6
- Tyrosine metabolism: 4, 3
- Lipids: 4, 1
- Methylglyoxal Metabolism: 4, 7
- NAD Metabolism: 4, 2
- Amino Acid Metabolism: 3, 3
- Sulfur metabolism: 3, 3
- Nucleotides: 3, 3
- Carbohydrates and related molecules: 3, 2
- Glyoxylate and dicarboxylate metabolism: 3, 2
- Glycine, serine, alanine, and threonine metabolism: 3, 2
- Fatty Acid Degradation: 2, 2
- Propanoate metabolism: 2, 2
- Glycerolipid metabolism: 2, 2
- Redox Metabolism: 2, 3
- Alternate Carbon and Nitrogen source, Amines and Polyamines Metabolism: 2, 1
- Starch and sucrose metabolism: 2, 2
- Aromatic Compound degradation: 2, 0
- Other Amino Acid Metabolism: 2, 3
- Riboflavin metabolism: 2, 3
- Galactose metabolism: 2, 1
- Glutathione metabolism: 2, 2
- Central Metabolism: 2, 3
- Biomass and maintenance functions: 2, 4
- Gluconeogenesis: 2, 1
- Respiration: 2, 1
- Glycogen and sucrose metabolism: 2, 1
- Xylan Metabolism: 2, 1
- Benzoate degradation: 1, 0
- Vitamins and Cofactor Biosynthesis: 1, 1
- Thiamine metabolism: 1, 0
- IMP Biosynthesis: 1, 2
- Stickland Reaction: 1, 1
- Cellulose Metabolism: 1, 1
- Folate biosynthesis: 1, 1
- Tetrahydrobiopterin: 1, 0
- Valine, leucine and isoleucine degradation: 1, 0
- Energy Metabolism: 1, 0
- Membrane Metabolism: 1, 0
- Glyoxylate Metabolism: 1, 1
- Butanoate metabolism: 1, 1
- Terpenoid backbone biosynthesis: 1, 1
- Citrate cycle (TCA cycle): 1, 1
- Channel-type facilitator: 1, 3
- Laminarine Metabolism: 1, 1
- Nucleotide Metabolism: 1, 1
- Polyprenyl Metabolism: 1, 1
- Other: 1, 0
- Nitrite metabolism: 1, 1
- Arabinogalactan biosynthesis: 1, 0
- TCA cycle: 1, 0
- Homogentisate Pathway: 1, 1
- Vitamin B6 metabolism: 1, 2
- Pyridoxine Metabolism: 1, 1
- Fructose and mannose metabolism: 1, 1
- Secondary transporters: 1, 1
- Glycine, serine and threonine metabolism: 1, 1
- Oxidoreduction of electron transfer metabolites: 1, 1
- SUCC transport: 1, 1
- Phosphate and sulfur: 1, 1
- Cofactor and Prosthetic Group Metabolism: 1, 5
- Nucleotides and nucleic acids: 1, 0

Biomass reaction Biomass reaction: 0.000215957 10-Formyltetrahydrofolate + 0.497466 L-Alanine + 0.000215957 S-Adenosyl-L-methionine + 0.286451 L-Arginine + 0.233442 L-Asparagine + 0.233442 L-Aspartate + 52.4155 ATP + 0.00504062 Calcium + 0.00504062 Chloride + 0.000557809 Coenzyme A + 9.68419e-05 Co2+ + 0.129292 CTP + 0.000686609 Cu2+ + 0.0886878 L-Cysteine + 0.0253397 DATP + 0.0261638 DCTP + 0.0261638 DGTP + 0.0253397 DTTP + 0.000215957 Flavin adenine dinucleotide oxidized + 0.00650293 Fe2+ + 0.00756142 Fe3+ + 0.254849 L-Glutamine + 0.254849 L-Glutamate + 0.59329 Glycine + 0.208303 GTP + 47.0666 H2O + 0.0917461 L-Histidine + 0.281354 L-Isoleucine + 0.189029 Potassium + 0.436303 L-Leucine + 0.332324 L-Lysine + 0.148832 L-Methionine + 0.00840103 Magnesium + 0.000215957 5,10-Methylenetetrahydrofolate + 0.000669178 Mn2+ + 9.68419e-05 Menaquinol 8 + 0.00177318 Nicotinamide adenine dinucleotide + 0.000432883 Nicotinamide adenine dinucleotide phosphate + 0.179414 L-Phenylalanine + 0.214074 L-Proline + 0.000215957 Pyridoxal 5'-phosphate + 0.000215957 Riboflavin + 0.208977 L-Serine + 0.004201 Sulfate + 0.000215957 5,6,7,8-Tetrahydrofolate + 0.000215957 Thiamine diphosphate + 0.245675 L-Threonine + 0.0550478 L-Tryptophan + 0.133541 L-Tyrosine + 0.0968419 Undecaprenyl-diphospho-N-acetylmuramoyl-(N-acetylglucosamine)-L-ala-D-glu-meso-2,6-diaminopimeloyl-D-ala-D-ala + 0.139553 UTP + 0.409798 L-Valine + 0.000330231 Zinc => 52.2462 ADP + 52.2462 H+ + 52.242 Phosphate + 0.749462 Diphosphate